DNA replication in Alligator mississippiensis

Class: Genetic information processing. Proteins placed by automatic annotation (unreviewed entries).

Member: ribonucleoside-diphosphate reductase (EC 1.17.4.1). Genes: RRM1 (Y1Q_0012781, A0A151M1A2)
  a 2'-deoxyribonucleoside 5'-diphosphate + [thioredoxin]-disulfide + H2O = a ribonucleoside 5'-diphosphate + [thioredoxin]-dithiol [RHEA:23252]
